# Ribosome biogenesis in eukaryotes - Centruroides sculpturatus (bark scorpion)
KEGG pathway cscu03008
Organism: Centruroides sculpturatus (bark scorpion) (Eukaryotes > Animals > other Arthropods > Chelicerates)
Derived from the reference map by orthology, which does not show that the pathway is active here.
Class: Genetic Information Processing > Translation

Genes
- 111618637: casein kinase II subunit beta-like [K03115]
- 111618639: casein kinase II subunit beta-like [K03115]
- CkIIbeta (111618640): casein kinase II subunit beta [K03115]
- 111618829: casein kinase II subunit alpha isoform X1 [K03097; EC 2.7.11.1]
- 111631629: casein kinase II subunit alpha-like isoform X1 [K03097; EC 2.7.11.1]
- Mat89Ba (111618362): nucleolar protein 6-like [K14544]
- 111614254: ribosomal RNA-processing protein 7 homolog A-like [K14545]
- 111634544: WD repeat-containing protein 43-like [K14546]
- l(3)72Dn (111625254): U3 small nucleolar RNA-associated protein 4 homolog isoform X1 [K14548]
- 111624776: U3 small nucleolar RNA-associated protein 15 homolog [K14549]
- 111620798: HEAT repeat-containing protein 1-like [K14550]
- 111620998: HEAT repeat-containing protein 1-like [K14550]
- l(2)05287 (111637414): WD repeat-containing protein 75-like [K14552]
- wcd (111625219): U3 small nucleolar RNA-associated protein 18 homolog [K14553]
- 111620138: WD repeat-containing protein 36-like [K14554]
- 111621761: WD repeat-containing protein 36-like [K14554]
- 111621205: transducin beta-like protein 3 [K14555]
- 111641758: WD repeat-containing protein 3-like [K14556]
- 111623092: uncharacterized protein LOC111623092 [K14557]
- 111617825: periodic tryptophan protein 2 homolog [K14558]
- 111614408: U3 small nucleolar ribonucleoprotein protein MPP10-like [K14559]
- 111637736: U3 small nucleolar ribonucleoprotein protein MPP10-like [K14559]
- 111618494: U3 small nucleolar ribonucleoprotein protein IMP3-like [K14560]
- 111614525: U3 small nucleolar ribonucleoprotein protein IMP4-like isoform X1 [K14561]
- Fib (111642163): rRNA 2'-O-methyltransferase fibrillarin-like [K14563; EC 2.1.1.-]
- Nop56 (111634012): nucleolar protein 56-like [K14564]
- nop5 (111635756): nucleolar protein 58-like [K14565]
- hoip (111625735): NHP2-like protein 1 [K12845]
- 111615226: H/ACA ribonucleoprotein complex subunit 4-like [K11131; EC 5.4.99.-]
- 111623990: H/ACA ribonucleoprotein complex subunit 4-like [K11131; EC 5.4.99.-]
- 111623999: H/ACA ribonucleoprotein complex subunit 4-like isoform X1 [K11131; EC 5.4.99.-]
- 111620390: H/ACA ribonucleoprotein complex subunit 2-like protein [K11129]
- NHP2 (111627583): H/ACA ribonucleoprotein complex subunit 2-like protein [K11129]
- 111634516: H/ACA ribonucleoprotein complex subunit 2-like protein [K11129]
- Gar1 (111621284): probable H/ACA ribonucleoprotein complex subunit 1 [K11128]
- Nop10 (111633401): H/ACA ribonucleoprotein complex subunit 3-like [K11130]
- Bka (111633814): rRNA-processing protein FCF1 homolog [K14566]
- 111632792: U3 small nucleolar RNA-associated protein 14 homolog A-like [K14567]
- drosha (111621118): LOW QUALITY PROTEIN: ribonuclease 3-like [K03685; EC 3.1.26.3]
- 111638700: ribosome biogenesis protein BMS1 homolog [K14569]
- l(1)G0020 (111634322): RNA cytidine acetyltransferase-like [K14521; EC 2.3.1.-]
- 111615033: RNA 3'-terminal phosphate cyclase-like protein [K11108]
- 111615051: RNA 3'-terminal phosphate cyclase-like protein [K11108]
- Pop1 (111630194): ribonucleases P/MRP protein subunit POP1-like [K01164; EC 3.1.26.5]
- 111639006: ribonuclease P protein subunit p38-like isoform X1 [K14523; EC 3.1.26.5]
- Pop4 (111626770): ribonuclease P protein subunit p29-like isoform X1 [K03538; EC 3.1.26.5]
- Pop5 (111618546): ribonuclease P/MRP protein subunit POP5-like [K03537; EC 3.1.26.5]
- Rpp25 (111621323): ribonuclease P protein subunit p25-like protein [K14525; EC 3.1.26.5]
- 111620630: ribonuclease P protein subunit p20-like [K14527; EC 3.1.26.5]
- 111620631: ribonuclease P protein subunit p20-like [K14527; EC 3.1.26.5]
- Rpp30 (111642471): ribonuclease P protein subunit p30-like [K03539; EC 3.1.26.5]
- 111614990: RNA exonuclease 5-like [K14570; EC 3.1.-.-]
- 111616433: RNA exonuclease 5-like [K14570; EC 3.1.-.-]
- 111632060: putative exonuclease GOR isoform X1 [K14570; EC 3.1.-.-]
- 111632692: RNA exonuclease 1 homolog isoform X1 [K14570; EC 3.1.-.-]
- 111641375: RNA exonuclease 1 homolog isoform X1 [K14570; EC 3.1.-.-]
- 111624653: oligoribonuclease, mitochondrial-like isoform X1 [K13288; EC 3.1.-.-]
- 111624675: oligoribonuclease, mitochondrial-like [K13288; EC 3.1.-.-]
- Non1 (111625660): nucleolar GTP-binding protein 1-like [K06943]
- Ns2 (111631112): nucleolar GTP-binding protein 2-like [K14537]
- Ns1 (111632698): guanine nucleotide-binding protein-like 3 homolog [K14538]
- smid (111625554): nuclear valosin-containing protein-like [K14571]
- 111612783: midasin-like [K14572]
- 111612786: midasin-like [K14572]
- 111639270: midasin-like [K14572]
- 111639997: RNA-binding protein 28-like [K14573]
- 111623404: RNA-binding protein NOB1-like [K11883]
- 111617230: GTP-binding nuclear protein Ran [K07936]
- Ran (111630190): GTP-binding nuclear protein Ran-like [K07936]
- emb (111635834): LOW QUALITY PROTEIN: exportin-1-like [K14290]
- 111613808: 60S ribosomal export protein NMD3-like [K07562]
- 111639068: nuclear RNA export factor 1-like [K14284]
- Nxt1 (111642226): NTF2-related export protein 2-like isoform X1 [K14285]
- eIF6 (111626298): eukaryotic translation initiation factor 6 [K03264]
- Sbds (111627531): ribosome maturation protein SBDS-like [K14574]
- 111627968: elongation factor-like GTPase 1 [K14536; EC 3.6.5.-]
- 111637456: large subunit GTPase 1 homolog [K14539; EC 3.6.1.-]
- 111630468: spermatogenesis-associated protein 5-like isoform X1 [K14575]
- 111640647: spermatogenesis-associated protein 5-like [K14575]
- Ak6 (111620328): adenylate kinase isoenzyme 6-like isoform X1 [K18532; EC 2.7.4.3]
- RIOK1 (111633698): serine/threonine-protein kinase RIO1-like [K07178; EC 2.7.11.1]
- RIOK2 (111627501): serine/threonine-protein kinase RIO2-like [K07179; EC 2.7.11.1]
- 111630781: 5.8S ribosomal RNA [K01986]
- 111616004: 5S ribosomal RNA [K01981]
- 111618886: 5S ribosomal RNA [K01981]
- 111620982: 5S ribosomal RNA [K01981]
- 111623077: 5S ribosomal RNA [K01981]
- 111634263: 5S ribosomal RNA [K01981]
- 111634270: 5S ribosomal RNA [K01981]
- 111634766: 5S ribosomal RNA [K01981]
- 111636728: 5S ribosomal RNA [K01981]
- 111638500: 5S ribosomal RNA [K01981]
- 111638501: 5S ribosomal RNA [K01981]
- 111623725: small nucleolar RNA U3 [K14483]
- 111623726: small nucleolar RNA U3 [K14483]
- 111639463: small nucleolar RNA U3 [K14483]
- 111640288: small nucleolar RNA U3 [K14483]
- 111640290: small nucleolar RNA U3 [K14483]
- 111642529: small nucleolar RNA U3 [K14483]
- 111642530: small nucleolar RNA U3 [K14483]
